MapMan bin: Phytohormone action > brassinosteroid > perception and signal transduction > receptor complex > receptor kinase inhibitor (BKI)
Species: Asparagus officinalis
Database: MapMan bin assignment (PLAZA 5.0)
Identifier: 11.3.2.1.3
Parent bin: Phytohormone action > brassinosteroid > perception and signal transduction > receptor complex

Genes assigned to this bin (1):
- evm.TU.AsparagusV1_08.2276.V1.1
